Organism: Setaria italica
Source: MapMan bin assignment (PLAZA 5.0)

Genes assigned to this bin (8):
Seita.1G228300, Seita.2G105800, Seita.2G255200, Seita.2G255300, Seita.2G255500, Seita.2G302500, Seita.5G360100, Seita.9G554900

MapMan bin: Phytohormone action > auxin > transport > auxin efflux transporter (PILS)
Identifier: 11.2.4.2
Parent bin: Phytohormone action > auxin > transport
